# Fatty acid degradation - Liquorilactobacillus nagelii
KEGG pathway lng00071
Organism: Liquorilactobacillus nagelii (Prokaryotes > Bacteria > Bacilli > Liquorilactobacillus)
Genes are placed on KEGG's reference pathway by orthology. The organism may not use every step.
Class: Metabolism > Lipid metabolism

[Reactions]
3-Oxohexanoyl-CoA <=> Butanoyl-CoA + Acetyl-CoA. Acetyl-CoA + Butanoyl-CoA <=> CoA + 3-Oxohexanoyl-CoA (R01177, EC 2.3.1.9). Catalysed by acetyl-CoA C-acetyltransferase: BSQ50_09805.
Acetoacetyl-CoA <=> Acetyl-CoA. 2 Acetyl-CoA <=> CoA + Acetoacetyl-CoA (R00238, EC 2.3.1.9). Catalysed by acetyl-CoA C-acetyltransferase: BSQ50_09805.
Primary alcohol <=> Aldehyde. Primary alcohol + NAD+ <=> Aldehyde + NADH + H+ (R00623, EC 1.1.1.1). Catalysed by acetaldehyde dehydrogenase / alcohol dehydrogenase: BSQ50_04565.
